Pathway: Fatty acid degradation - Bradyrhizobium arachidis
KEGG pathway barh00071
Organism: Bradyrhizobium arachidis (Prokaryotes > Bacteria > Alphaproteobacteria > Bradyrhizobium)
Genes are placed on KEGG's reference pathway by orthology. The organism may not use every step.
Class: Metabolism > Lipid metabolism

[beta-Oxidation (module M00087, complete in this genome)]
(1) Palmitoyl-CoA => trans-Hexadec-2-enoyl-CoA. Palmitoyl-CoA + FAD <=> trans-Hexadec-2-enoyl-CoA + FADH2 (R01279, EC 1.3.8.7, 1.3.8.8, 1.3.99.-). Catalysed by acyl-CoA dehydrogenase: WN72_10065, WN72_16110, WN72_16145, WN72_16340, WN72_19035, WN72_19565, WN72_20745, WN72_30190, WN72_35180, WN72_35285, WN72_35290, WN72_38930, WN72_41395, WN72_41540, WN72_45980, WN72_46125, WN72_46695, WN72_46785; long-chain-acyl-CoA dehydrogenase: WN72_35265; acyl-CoA dehydrogenase: fadE (WN72_12230).
(2) trans-Hexadec-2-enoyl-CoA <=> (S)-3-Hydroxyhexadecanoyl-CoA. (S)-3-Hydroxyhexadecanoyl-CoA <=> trans-Hexadec-2-enoyl-CoA + H2O (R04738, EC 4.2.1.17). Catalysed by enoyl-CoA hydratase: WN72_16630; 3-hydroxyacyl-CoA dehydrogenase / enoyl-CoA hydratase / 3-hydroxybutyryl-CoA epimerase: WN72_12240, WN72_35260, WN72_45485.
(3) (S)-3-Hydroxyhexadecanoyl-CoA <=> 3-Oxopalmitoyl-CoA. (S)-3-Hydroxyhexadecanoyl-CoA + NAD+ <=> 3-Oxopalmitoyl-CoA + NADH + H+ (R04737, EC 1.1.1.35). Catalysed by 3-hydroxyacyl-CoA dehydrogenase / enoyl-CoA hydratase / 3-hydroxybutyryl-CoA epimerase: WN72_12240, WN72_35260, WN72_45485; 3-hydroxyacyl-CoA dehydrogenase: WN72_06085.
(4) 3-Oxopalmitoyl-CoA <=> Tetradecanoyl-CoA + Acetyl-CoA. Tetradecanoyl-CoA + Acetyl-CoA <=> CoA + 3-Oxopalmitoyl-CoA (R03991, EC 2.3.1.16). Catalysed by acetyl-CoA acyltransferase: WN72_06095, WN72_35545, WN72_42075, WN72_43805.
(5) Tetradecanoyl-CoA => trans-Tetradec-2-enoyl-CoA. Tetradecanoyl-CoA + FAD <=> trans-Tetradec-2-enoyl-CoA + FADH2 (R03990, EC 1.3.8.7, 1.3.8.8, 1.3.99.-). Catalysed by acyl-CoA dehydrogenase: WN72_10065, WN72_16110, WN72_16145, WN72_16340, WN72_19035, WN72_19565, WN72_20745, WN72_30190, WN72_35180, WN72_35285, WN72_35290, WN72_38930, WN72_41395, WN72_41540, WN72_45980, WN72_46125, WN72_46695, WN72_46785; long-chain-acyl-CoA dehydrogenase: WN72_35265; acyl-CoA dehydrogenase: fadE.
(6) trans-Tetradec-2-enoyl-CoA <=> (S)-3-Hydroxytetradecanoyl-CoA. (S)-3-Hydroxytetradecanoyl-CoA <=> trans-Tetradec-2-enoyl-CoA + H2O (R04740, EC 4.2.1.17). Catalysed by enoyl-CoA hydratase: WN72_16630; 3-hydroxyacyl-CoA dehydrogenase / enoyl-CoA hydratase / 3-hydroxybutyryl-CoA epimerase: WN72_12240, WN72_35260, WN72_45485.
(7) (S)-3-Hydroxytetradecanoyl-CoA <=> 3-Oxotetradecanoyl-CoA. (S)-3-Hydroxytetradecanoyl-CoA + NAD+ <=> 3-Oxotetradecanoyl-CoA + NADH (R04739, EC 1.1.1.35). Catalysed by 3-hydroxyacyl-CoA dehydrogenase / enoyl-CoA hydratase / 3-hydroxybutyryl-CoA epimerase: WN72_12240, WN72_35260, WN72_45485; 3-hydroxyacyl-CoA dehydrogenase: WN72_06085.
(8) 3-Oxotetradecanoyl-CoA <=> Lauroyl-CoA + Acetyl-CoA. Lauroyl-CoA + Acetyl-CoA <=> CoA + 3-Oxotetradecanoyl-CoA (R03858, EC 2.3.1.16). Catalysed by acetyl-CoA acyltransferase: WN72_06095, WN72_35545, WN72_42075, WN72_43805.
(9) Lauroyl-CoA => 2-trans-Dodecenoyl-CoA. Lauroyl-CoA + FAD <=> 2-trans-Dodecenoyl-CoA + FADH2 (R03857, EC 1.3.8.7, 1.3.8.8, 1.3.99.-). Catalysed by acyl-CoA dehydrogenase: WN72_10065, WN72_16110, WN72_16145, WN72_16340, WN72_19035, WN72_19565, WN72_20745, WN72_30190, WN72_35180, WN72_35285, WN72_35290, WN72_38930, WN72_41395, WN72_41540, WN72_45980, WN72_46125, WN72_46695, WN72_46785; long-chain-acyl-CoA dehydrogenase: WN72_35265; acyl-CoA dehydrogenase: fadE.
(10) 2-trans-Dodecenoyl-CoA <=> (S)-3-Hydroxydodecanoyl-CoA. (S)-3-Hydroxydodecanoyl-CoA <=> 2-trans-Dodecenoyl-CoA + H2O (R04170, EC 4.2.1.17). Catalysed by enoyl-CoA hydratase: WN72_16630; 3-hydroxyacyl-CoA dehydrogenase / enoyl-CoA hydratase / 3-hydroxybutyryl-CoA epimerase: WN72_12240, WN72_35260, WN72_45485.
(11) (S)-3-Hydroxydodecanoyl-CoA <=> 3-Oxododecanoyl-CoA. (S)-3-Hydroxydodecanoyl-CoA + NAD+ <=> 3-Oxododecanoyl-CoA + NADH + H+ (R04741, EC 1.1.1.35). Catalysed by 3-hydroxyacyl-CoA dehydrogenase / enoyl-CoA hydratase / 3-hydroxybutyryl-CoA epimerase: WN72_12240, WN72_35260, WN72_45485; 3-hydroxyacyl-CoA dehydrogenase: WN72_06085.
(12) 3-Oxododecanoyl-CoA <=> Decanoyl-CoA + Acetyl-CoA. Decanoyl-CoA + Acetyl-CoA <=> CoA + 3-Oxododecanoyl-CoA (R04742, EC 2.3.1.16). Catalysed by acetyl-CoA acyltransferase: WN72_06095, WN72_35545, WN72_42075, WN72_43805.
(13) Decanoyl-CoA => trans-Dec-2-enoyl-CoA. Decanoyl-CoA + FAD <=> trans-Dec-2-enoyl-CoA + FADH2 (R04754, EC 1.3.8.7, 1.3.8.8, 1.3.99.-). Catalysed by acyl-CoA dehydrogenase: WN72_10065, WN72_16110, WN72_16145, WN72_16340, WN72_19035, WN72_19565, WN72_20745, WN72_30190, WN72_35180, WN72_35285, WN72_35290, WN72_38930, WN72_41395, WN72_41540, WN72_45980, WN72_46125, WN72_46695, WN72_46785; long-chain-acyl-CoA dehydrogenase: WN72_35265; acyl-CoA dehydrogenase: fadE.
(14) trans-Dec-2-enoyl-CoA <=> (S)-Hydroxydecanoyl-CoA. (S)-Hydroxydecanoyl-CoA <=> trans-Dec-2-enoyl-CoA + H2O (R04744, EC 4.2.1.17). Catalysed by enoyl-CoA hydratase: WN72_16630; 3-hydroxyacyl-CoA dehydrogenase / enoyl-CoA hydratase / 3-hydroxybutyryl-CoA epimerase: WN72_12240, WN72_35260, WN72_45485.
(15) (S)-Hydroxydecanoyl-CoA <=> 3-Oxodecanoyl-CoA. (S)-Hydroxydecanoyl-CoA + NAD+ <=> 3-Oxodecanoyl-CoA + NADH + H+ (R04743, EC 1.1.1.35). Catalysed by 3-hydroxyacyl-CoA dehydrogenase: WN72_06085.
(16) 3-Oxodecanoyl-CoA <=> Octanoyl-CoA + Acetyl-CoA. Octanoyl-CoA + Acetyl-CoA <=> CoA + 3-Oxodecanoyl-CoA (R03778, EC 2.3.1.16). Catalysed by acetyl-CoA acyltransferase: WN72_06095, WN72_35545, WN72_42075, WN72_43805.
(17) Octanoyl-CoA => trans-Oct-2-enoyl-CoA. Octanoyl-CoA + FAD <=> trans-Oct-2-enoyl-CoA + FADH2 (R03777, EC 1.3.8.7, 1.3.8.8, 1.3.99.-). Catalysed by acyl-CoA dehydrogenase: WN72_10065, WN72_16110, WN72_16145, WN72_16340, WN72_19035, WN72_19565, WN72_20745, WN72_30190, WN72_35180, WN72_35285, WN72_35290, WN72_38930, WN72_41395, WN72_41540, WN72_45980, WN72_46125, WN72_46695, WN72_46785; long-chain-acyl-CoA dehydrogenase: WN72_35265; acyl-CoA dehydrogenase: fadE.
(18) trans-Oct-2-enoyl-CoA <=> (S)-3-Hydroxyoctanoyl-CoA. (S)-3-Hydroxyoctanoyl-CoA <=> trans-Oct-2-enoyl-CoA + H2O (R04746, EC 4.2.1.17). Catalysed by enoyl-CoA hydratase: WN72_16630; 3-hydroxyacyl-CoA dehydrogenase / enoyl-CoA hydratase / 3-hydroxybutyryl-CoA epimerase: WN72_12240, WN72_35260, WN72_45485.
(19) (S)-3-Hydroxyoctanoyl-CoA <=> 3-Oxooctanoyl-CoA. (S)-3-Hydroxyoctanoyl-CoA + NAD+ <=> 3-Oxooctanoyl-CoA + NADH + H+ (R04745, EC 1.1.1.35). Catalysed by 3-hydroxyacyl-CoA dehydrogenase / enoyl-CoA hydratase / 3-hydroxybutyryl-CoA epimerase: WN72_12240, WN72_35260, WN72_45485; 3-hydroxyacyl-CoA dehydrogenase: WN72_06085.
(20) 3-Oxooctanoyl-CoA <=> Hexanoyl-CoA + Acetyl-CoA. Hexanoyl-CoA + Acetyl-CoA <=> CoA + 3-Oxooctanoyl-CoA (R04747, EC 2.3.1.16). Catalysed by acetyl-CoA acyltransferase: WN72_06095, WN72_35545, WN72_42075, WN72_43805.
(21) Hexanoyl-CoA => trans-Hex-2-enoyl-CoA. Hexanoyl-CoA + FAD <=> trans-Hex-2-enoyl-CoA + FADH2 (R04751, EC 1.3.8.1, 1.3.8.7, 1.3.8.8, 1.3.99.-). Catalysed by butyryl-CoA dehydrogenase: WN72_19540; acyl-CoA dehydrogenase: WN72_10065, WN72_16110, WN72_16145, WN72_16340, WN72_19035, WN72_19565, WN72_20745, WN72_30190, WN72_35180, WN72_35285, WN72_35290, WN72_38930, WN72_41395, WN72_41540, WN72_45980, WN72_46125, WN72_46695, WN72_46785; long-chain-acyl-CoA dehydrogenase: WN72_35265; acyl-CoA dehydrogenase: fadE.
(22) trans-Hex-2-enoyl-CoA <=> (S)-Hydroxyhexanoyl-CoA. (S)-Hydroxyhexanoyl-CoA <=> trans-Hex-2-enoyl-CoA + H2O (R04749, EC 4.2.1.17). Catalysed by enoyl-CoA hydratase: WN72_16630; 3-hydroxyacyl-CoA dehydrogenase / enoyl-CoA hydratase / 3-hydroxybutyryl-CoA epimerase: WN72_12240, WN72_35260, WN72_45485.
(23) (S)-Hydroxyhexanoyl-CoA <=> 3-Oxohexanoyl-CoA. (S)-Hydroxyhexanoyl-CoA + NAD+ <=> 3-Oxohexanoyl-CoA + NADH + H+ (R04748, EC 1.1.1.35). Catalysed by 3-hydroxyacyl-CoA dehydrogenase / enoyl-CoA hydratase / 3-hydroxybutyryl-CoA epimerase: WN72_12240, WN72_35260, WN72_45485; 3-hydroxyacyl-CoA dehydrogenase: WN72_06085.
(24) 3-Oxohexanoyl-CoA <=> Butanoyl-CoA + Acetyl-CoA. Acetyl-CoA + Butanoyl-CoA <=> CoA + 3-Oxohexanoyl-CoA (R01177, EC 2.3.1.16, 2.3.1.9). Catalysed by acetyl-CoA C-acetyltransferase: WN72_02845, WN72_06095, WN72_12235, WN72_16085, WN72_21110, WN72_21265, WN72_29735, WN72_34425, WN72_35245, WN72_35545, WN72_42075, WN72_43805, WN72_45490.
(25) Butanoyl-CoA => Crotonoyl-CoA. Butanoyl-CoA + FAD <=> FADH2 + Crotonoyl-CoA (R01175, EC 1.3.8.1, 1.3.8.7, 1.3.99.-). Catalysed by butyryl-CoA dehydrogenase: WN72_19540; acyl-CoA dehydrogenase: WN72_10065, WN72_16110, WN72_16145, WN72_16340, WN72_19035, WN72_19565, WN72_20745, WN72_30190, WN72_35180, WN72_35285, WN72_35290, WN72_38930, WN72_41395, WN72_41540, WN72_45980, WN72_46125, WN72_46695, WN72_46785; acyl-CoA dehydrogenase: fadE.
(26) Crotonoyl-CoA <=> (S)-3-Hydroxybutanoyl-CoA. (S)-3-Hydroxybutanoyl-CoA <=> Crotonoyl-CoA + H2O (R03026, EC 4.2.1.17). Catalysed by enoyl-CoA hydratase: WN72_16630; 3-hydroxyacyl-CoA dehydrogenase / enoyl-CoA hydratase / 3-hydroxybutyryl-CoA epimerase: WN72_12240, WN72_35260, WN72_45485.
(27) (S)-3-Hydroxybutanoyl-CoA <=> Acetoacetyl-CoA. (S)-3-Hydroxybutanoyl-CoA + NAD+ <=> Acetoacetyl-CoA + NADH + H+ (R01975, EC 1.1.1.35). Catalysed by 3-hydroxyacyl-CoA dehydrogenase / enoyl-CoA hydratase / 3-hydroxybutyryl-CoA epimerase: WN72_12240, WN72_35260, WN72_45485; 3-hydroxyacyl-CoA dehydrogenase: WN72_06085.
(28) Acetoacetyl-CoA <=> Acetyl-CoA. 2 Acetyl-CoA <=> CoA + Acetoacetyl-CoA (R00238, EC 2.3.1.16, 2.3.1.9). Catalysed by acetyl-CoA C-acetyltransferase: WN72_02845, WN72_06095, WN72_12235, WN72_16085, WN72_21110, WN72_21265, WN72_29735, WN72_34425, WN72_35245, WN72_35545, WN72_42075, WN72_43805, WN72_45490.

[Further reactions]
  Hexadecanoic acid <=> Palmitoyl-CoA. ATP + Hexadecanoic acid + CoA <=> AMP + Palmitoyl-CoA + Diphosphate (R01280, EC 6.2.1.3). Catalysed by long-chain-fatty-acid---CoA ligase: WN72_04650, pimA (WN72_06090), WN72_16165, WN72_33105, WN72_35565, WN72_44380, WN72_45085, WN72_46630.
  (S)-3-Hydroxybutanoyl-CoA <=> (R)-3-Hydroxybutanoyl-CoA (R03276, EC 5.1.2.3). Catalysed by 3-hydroxyacyl-CoA dehydrogenase / enoyl-CoA hydratase / 3-hydroxybutyryl-CoA epimerase: WN72_12240, WN72_35260, WN72_45485.
  Acyl-carrier protein + Long-chain fatty acid <=> Long-chain acyl-[acyl-carrier protein]. ATP + Long-chain fatty acid + Acyl-carrier protein <=> AMP + Diphosphate + Long-chain acyl-[acyl-carrier protein] (R01406, EC 6.2.1.20). Catalysed by acyl-[acyl-carrier-protein]-phospholipid O-acyltransferase / long-chain-fatty-acid--[acyl-carrier-protein] ligase: WN72_11605.
  Glutaryl-CoA => Crotonoyl-CoA. Glutaryl-CoA + FAD <=> FADH2 + Crotonoyl-CoA + CO2 (R02487, EC 1.3.8.6). Catalysed by glutaryl-CoA dehydrogenase: WN72_13640.
  Primary alcohol <=> Aldehyde. Primary alcohol + NAD+ <=> Aldehyde + NADH + H+ (R00623, EC 1.1.1.1). Catalysed by S-(hydroxymethyl)glutathione dehydrogenase / alcohol dehydrogenase: WN72_34690, WN72_44890; alcohol dehydrogenase, propanol-preferring: WN72_15255, WN72_22135, WN72_31570.
  Aldehyde <=> Fatty acid. Aldehyde + NAD+ + H2O <=> Fatty acid + NADH + H+ (R00631, EC 1.2.1.3). Catalysed by aldehyde dehydrogenase (NAD+): WN72_15485, WN72_20265, WN72_43215.
  Fatty acid => alpha-Hydroxy fatty acid. [Reduced NADPH---hemoprotein reductase] + Fatty acid + Oxygen <=> alpha-Hydroxy fatty acid + [Oxidized NADPH---hemoprotein reductase] + H2O (R04121, EC 1.14.14.1). Catalysed by cytochrome P450 / NADPH-cytochrome P450 reductase: WN72_15805.
  Oxidized rubredoxin => Reduced rubredoxin. 2 Reduced rubredoxin + NAD+ + H+ <=> 2 Oxidized rubredoxin + NADH (R02000, EC 1.18.1.3). Catalysed by 3-phenylpropionate/trans-cinnamate dioxygenase ferredoxin reductase component: WN72_15575.

[Modules complete in this genome]
  beta-Oxidation, acyl-CoA synthesis (M00086)
  beta-Oxidation (M00087)
